MapMan bin: Cell cycle organisation > mitosis and meiosis > meiotic recombination > meiotic double strand break processing
Species: Populus trichocarpa
Database: MapMan bin assignment (PLAZA 5.0)
Identifier: 13.3.5.3
Parent bin: Cell cycle organisation > mitosis and meiosis > meiotic recombination
Child terms with annotated genes: Cell cycle organisation > mitosis and meiosis > meiotic recombination > meiotic double strand break processing > MRE11-RAD50-NBS1 (MRN) complex (3); Cell cycle organisation > mitosis and meiosis > meiotic recombination > meiotic double strand break processing > regulatory protein for RAD50 nuclear import (PHS1) (1); Cell cycle organisation > mitosis and meiosis > meiotic recombination > meiotic double strand break processing > ssDNA endonuclease (COM1/SAE2) (2)

Cell cycle organisation > mitosis and meiosis > meiotic recombination > meiotic double strand break processing > MRE11-RAD50-NBS1 (MRN) complex (3):
LOC7474071, LOC18095655, LOC7495838

Cell cycle organisation > mitosis and meiosis > meiotic recombination > meiotic double strand break processing > regulatory protein for RAD50 nuclear import (PHS1) (1):
LOC7460762

Cell cycle organisation > mitosis and meiosis > meiotic recombination > meiotic double strand break processing > ssDNA endonuclease (COM1/SAE2) (2):
- LOC7480093 (protein gamma response 1)
- LOC7475054 (protein gamma response 1)
